Treponema pallidum subsp. pallidum DAL-1

Carbohydrate-active enzymes of this genome, by CAZy family (locus or protein name [GenBank protein]).
Taxonomy ID: 491081
Lineage: cellular organisms; Bacteria; Pseudomonadati; Spirochaetota; Spirochaetia; Treponematales; Treponemataceae; Treponema; Treponema pallidum; Treponema pallidum subsp. pallidum
Glycoside Hydrolases (GH) in 5 proteins; GlycosylTransferases (GT) in 5 proteins; Carbohydrate-Binding Modules (CBM) in 5 proteins

GH23
  TPADAL_0043 [AEZ60358.1]
GH23+CBM50+CBM50
  TPADAL_0623 [AEZ60944.1]
GH57
  TPADAL_0147 [AEZ60473.1]
  TPADAL_0358 [AEZ60678.1]
GH63
  TPADAL_0931 [AEZ61264.1]
GT26
  TPADAL_0275 (WecG) [AEZ60601.1]
GT28
  TPADAL_0523 (MurG) [AEZ60844.1]
GT51
  TPADAL_0705 (MrcA) [AEZ61026.1]
GT119
  TPADAL_0501 (RodA) [AEZ60823.1]
  TPADAL_0387 (FtsW) [AEZ60710.1]
CBM50
  TPADAL_0155 [AEZ60482.1]
  TPADAL_0706 [AEZ61029.1]
CBM50+CBM50
  TPADAL_0444 [AEZ60768.1]
  TPADAL_0864 [AEZ61194.1]